Tetrahydrofolate biosynthesis in Xanthomarina spongicola

Class: Cofactor biosynthesis. Proteins placed by automatic annotation (unreviewed entries).

Sub-pathway: 2-amino-4-hydroxy-6-hydroxymethyl-7,8-dihydropteridine diphosphate from 7,8-dihydroneopterin triphosphate
Step 3 of 4: dihydroneopterin aldolase (EC 4.1.2.25). Genes: LX78_00244 (A0A316DSW0)
  7,8-dihydroneopterin = 6-hydroxymethyl-7,8-dihydropterin + glycolaldehyde [RHEA:10540]

Sub-pathway: 7,8-dihydrofolate from 2-amino-4-hydroxy-6-hydroxymethyl-7,8-dihydropteridine diphosphate and 4-aminobenzoate
Step 1 of 2: dihydropteroate synthase (EC 2.5.1.15). Genes: LX78_02241 (A0A316DL36)
  (7,8-dihydropterin-6-yl)methyl diphosphate + 4-aminobenzoate = 7,8-dihydropteroate + diphosphate [RHEA:19949]

Not placed at a step:
Other members. Genes: LX78_00704 (A0A316DSN1), LX78_00663 (A0A316DT48)
